MapMan bin: Protein homeostasis > ubiquitin-proteasome system > 26S proteasome > 19S regulatory particle > non-ATPase components > regulatory component RPN1
Species: Digitaria exilis
Database: MapMan bin assignment (PLAZA 5.0)
Identifier: 19.2.5.2.2.1
Parent bin: Protein homeostasis > ubiquitin-proteasome system > 26S proteasome > 19S regulatory particle > non-ATPase components

Genes assigned to this bin (3):
- Dexi1A01G0003940
- Dexi1B01G0003800
- Dexi1B01G0004040
